One subsystem of Lelliottia_amnigena_S37_bc37_testmultiplegenomes (TheMEMOLab/SalmonMicrobialGenomeAtlas_SMGA), a genome-scale metabolic model of Lelliottia amnigena: 6 reactions and 8 genes.
The model file names no subsystems; reactions are grouped by the subsystem or pathway that their identifiers have in BiGG, VMH, KEGG or MetaCyc, so a group may be only a fragment of its pathway.

1. ATP D glucose 6 phosphotransferase, EC 2.7.1.1, 2.7.1.2
   ATP + D-Glucose <-> H+ + ADP + D-Glucose 6-phosphate  (cytosol)
   Genes: Lelliottia_amnigena_S37_bc37__testmultiplegenomes.RAST.CDS.5137

2. 1D myo Inositol 3 phosphate phosphohydrolase, EC 3.1.3.25
   H2O + 1D-myo-Inositol 3-phosphate -> Phosphate + Myo-Inositol  (cytosol)
   Genes: Lelliottia_amnigena_S37_bc37__testmultiplegenomes.RAST.CDS.5333

3. dTTP alpha D glucose 1 phosphate thymidylyltransferase, EC 2.7.7.24
   D-Glucose 1-phosphate + DTTP -> Diphosphate + DTDPglucose  (cytosol)
   Genes: Lelliottia_amnigena_S37_bc37__testmultiplegenomes.RAST.CDS.4765 or Lelliottia_amnigena_S37_bc37__testmultiplegenomes.RAST.CDS.4766

4. dTDPglucose 4 6 hydro lyase, EC 4.2.1.46
   DTDPglucose -> H2O + DTDP-4-dehydro-6-deoxy-D-glucose  (cytosol)
   Genes: Lelliottia_amnigena_S37_bc37__testmultiplegenomes.RAST.CDS.4769

5. dTDP 4 dehydro 6 deoxy D glucose 3 5 epimerase, EC 5.1.3.13
   DTDP-4-dehydro-6-deoxy-D-glucose <-> DTDP-4-dehydro-6-deoxy-L-mannose  (cytosol)
   Genes: Lelliottia_amnigena_S37_bc37__testmultiplegenomes.RAST.CDS.4764

6. dTDP 6 deoxy L mannose NADP plus 4 oxidoreductase, EC 1.1.1.133
   NADP+ + DTDP-L-rhamnose <-> H+ + NADPH + DTDP-4-dehydro-6-deoxy-L-mannose  (cytosol)
   Genes: Lelliottia_amnigena_S37_bc37__testmultiplegenomes.RAST.CDS.4768 or Lelliottia_amnigena_S37_bc37__testmultiplegenomes.RAST.CDS.4767

Subsystem: Streptomycin biosynthesis